One subsystem of Lelliottia_amnigena_S34_bc34__testmultiplegenomes_RAST_fbamodel_SEED_model (TheMEMOLab/SalmonMicrobialGenomeAtlas_SMGA), a genome-scale metabolic model of Lelliottia amnigena: 10 reactions and 8 genes.
The model file names no subsystems; reactions are grouped by the subsystem or pathway that their identifiers have in BiGG, VMH, KEGG or MetaCyc, so a group may be only a fragment of its pathway.

reaction | equation | compartment | EC | gene rule | PMID
D ribulose 5 phosphate formate lyase L 3 4 dihydroxybutan 2 one 4 phosphate forming | D-Ribulose5-phosphate → Formate + H+ + 3-4-dihydroxy-2-butanone4-phosphate | cytosol_0 | 4.1.99.12 | Lelliottia_amnigena_S34_bc34__testmultiplegenomes.RAST.CDS.3918 | -
5 amino 6 D ribitylaminouracil butanedionetransferase | 4--1-D-Ribitylamino-5-aminouracil + 3-4-dihydroxy-2-butanone4-phosphate → 2 H2O + Phosphate + H+ + 6-7-Dimethyl-8--1-D-ribityllumazine | cytosol_0 | 2.5.1.78 | Lelliottia_amnigena_S34_bc34__testmultiplegenomes.RAST.CDS.5920 | -
6 7 Dimethyl 8 1 D ribityllumazine 6 7 dimethyl 8 1 D ribityllumazine 2 3 butanediyltransferase | H+ + 2 6-7-Dimethyl-8--1-D-ribityllumazine → Riboflavin + 4--1-D-Ribitylamino-5-aminouracil | cytosol_0 | 2.5.1.9 | Lelliottia_amnigena_S34_bc34__testmultiplegenomes.RAST.CDS.1116 | -
ATP:riboflavin 5'-phosphotransferase | ATP + Riboflavin ⇌ ADP + FMN + H+ | cytosol_0 | 2.7.1.26 | Lelliottia_amnigena_S34_bc34__testmultiplegenomes.RAST.CDS.5598 | -
ATP:FMN adenylyltransferase | ATP + FMN → PPi + FAD | cytosol_0 | 2.7.7.2 | Lelliottia_amnigena_S34_bc34__testmultiplegenomes.RAST.CDS.5598 | -
GTP 7 8 8 9 dihydrolase diphosphate forming | 3 H2O + GTP → PPi + Formate + 3 H+ + 2,5-Diamino-6-(5'-phosphoribosylamino)-4-pyrimidineone | cytosol_0 | 3.5.4.25 | Lelliottia_amnigena_S34_bc34__testmultiplegenomes.RAST.CDS.2000 | -
2 5 Diamino 6 hydroxy 4 5 phosphoribosylamino pyrimidine 2 aminohydrolase | H2O + H+ + 2,5-Diamino-6-(5'-phosphoribosylamino)-4-pyrimidineone → NH3 + 5-Amino-6--5-phosphoribosylaminouracil | cytosol_0 | 3.5.4.26 | Lelliottia_amnigena_S34_bc34__testmultiplegenomes.RAST.CDS.5919 | -
5-amino-6-(5-phosphoribitylamino)uracil:NADP+ 1'-oxidoreductase | NADP + 5-Amino-6--5-phosphoribitylaminouracil ⇌ NADPH + H+ + 5-Amino-6--5-phosphoribosylaminouracil | cytosol_0 | 1.1.1.193 | Lelliottia_amnigena_S34_bc34__testmultiplegenomes.RAST.CDS.5919 | -
2,5-diamino-6-ribitylamino-4(3H)-pyrimidinone 5'-phosphate deaminase | H2O + H+ + 2,5-diamino-6-ribitylamino-4(3H)-pyrimidinone 5'-phosphate → NH3 + 5-Amino-6--5-phosphoribitylaminouracil | cytosol_0 | 3.5.4.- | Lelliottia_amnigena_S34_bc34__testmultiplegenomes.RAST.CDS.5919 | -
pyrimidine phosphatase | H2O + 5-Amino-6--5-phosphoribitylaminouracil → Phosphate + 4--1-D-Ribitylamino-5-aminouracil | cytosol_0 | 3.1.3.-, 3.1.3.104 | Lelliottia_amnigena_S34_bc34__testmultiplegenomes.RAST.CDS.4603 or Lelliottia_amnigena_S34_bc34__testmultiplegenomes.RAST.CDS.470 | -

Genes: Lelliottia_amnigena_S34_bc34__testmultiplegenomes.RAST.CDS.3918, Lelliottia_amnigena_S34_bc34__testmultiplegenomes.RAST.CDS.5598, Lelliottia_amnigena_S34_bc34__testmultiplegenomes.RAST.CDS.2000, Lelliottia_amnigena_S34_bc34__testmultiplegenomes.RAST.CDS.4603, Lelliottia_amnigena_S34_bc34__testmultiplegenomes.RAST.CDS.470, Lelliottia_amnigena_S34_bc34__testmultiplegenomes.RAST.CDS.5920, Lelliottia_amnigena_S34_bc34__testmultiplegenomes.RAST.CDS.1116, Lelliottia_amnigena_S34_bc34__testmultiplegenomes.RAST.CDS.5919

Subsystem: Riboflavin metabolism